# Cell cycle organisation > mitosis and meiosis > sister chromatid separation > spindle assembly checkpoint machinery > checkpoint protein (MAD1)

Organism: Selaginella moellendorffii
Source: MapMan bin assignment (PLAZA 5.0)

Genes assigned to this bin (1):
- SMO343G0014

Identifier: 13.3.4.5.3
Parent bin: Cell cycle organisation > mitosis and meiosis > sister chromatid separation > spindle assembly checkpoint machinery
